UMP biosynthesis via de novo pathway in Pluralibacter gergoviae

Class: Pyrimidine metabolism. Proteins placed by automatic annotation (unreviewed entries).

Sub-pathway: (S)-dihydroorotate from bicarbonate
Step 1 of 3: carbamoyl-phosphate synthase (glutamine-hydrolyzing) (EC 6.3.5.5); glutaminase (EC 3.5.1.2). Genes: carA (ABW06_15230, A0A0J5LSX1)
  hydrogencarbonate + L-glutamine + 2 ATP + H2O = carbamoyl phosphate + L-glutamate + 2 ADP + phosphate + 2 H(+) [RHEA:18633]
  L-glutamine + H2O = L-glutamate + NH4(+) [RHEA:15889]
Step 1 of 3: carbamoyl-phosphate synthase (glutamine-hydrolyzing) (EC 6.3.5.5); carbamoyl-phosphate synthase (ammonia) (EC 6.3.4.16). Genes: carB (ABW06_15225, A0A089PVK3)
  hydrogencarbonate + L-glutamine + 2 ATP + H2O = carbamoyl phosphate + L-glutamate + 2 ADP + phosphate + 2 H(+) [RHEA:18633]
  hydrogencarbonate + NH4(+) + 2 ATP = carbamoyl phosphate + 2 ADP + phosphate + 2 H(+) [RHEA:18029]
Step 2 of 3: aspartate carbamoyltransferase (EC 2.1.3.2). Genes: pyrB (ABW06_14575, A0A089PJS9)
  carbamoyl phosphate + L-aspartate = N-carbamoyl-L-aspartate + phosphate + H(+) [RHEA:20013]
Step 3 of 3: dihydroorotase (EC 3.5.2.3). Genes: pyrC (ABW06_04280, A0A0J5P5P8)
  (S)-dihydroorotate + H2O = N-carbamoyl-L-aspartate + H(+) [RHEA:24296]

Sub-pathway: orotate from (S)-dihydroorotate (quinone route)
Step 1 of 1: dihydroorotate dehydrogenase (quinone) (EC 1.3.5.2). Genes: pyrD (ABW06_06775, A0A089PP28)
  (S)-dihydroorotate + a quinone = orotate + a quinol [RHEA:30187]

Sub-pathway: UMP from orotate
Step 1 of 2: orotate phosphoribosyltransferase (EC 2.4.2.10). Genes: pyrE (ABW06_18620, A0A0F0VGN3)
  orotidine 5'-phosphate + diphosphate = orotate + 5-phospho-alpha-D-ribose 1-diphosphate [RHEA:10380]
Step 2 of 2: orotidine-5'-phosphate decarboxylase (EC 4.1.1.23). Genes: pyrF (ABW06_03360, A0A089R536)
  orotidine 5'-phosphate + H(+) = UMP + CO2 [RHEA:11596]
